Organism: Thioalkalivibrio sulfidiphilus HL-EbGr7. Proteins placed by automatic annotation (unreviewed entries).

Sub-pathway: phenylpyruvate from prephenate
Step 1 of 1: prephenate dehydratase (EC 4.2.1.51); chorismate mutase (EC 5.4.99.5). Genes: Tgr7_1538 (B8GRR8)
  prephenate + H(+) = 3-phenylpyruvate + CO2 + H2O [RHEA:21648]
  chorismate = prephenate [RHEA:13897]

Pathway: L-phenylalanine biosynthesis (amino-acid biosynthesis) in Thioalkalivibrio sulfidiphilus HL-EbGr7.
